Organism: Panicum hallii
Source: MapMan bin assignment (PLAZA 5.0)

Genes assigned to this bin (2):
- Pahal.5G101800
- Pahal.9G530400

MapMan bin: Solute transport > primary active transport > V-type ATPase complex > membrane V0 subcomplex > subunit a
Identifier: 24.1.1.1.1
Parent bin: Solute transport > primary active transport > V-type ATPase complex > membrane V0 subcomplex
